Biosynthesis of various plant secondary metabolites - Thermoflexus hugenholtzii
KEGG pathway thug00999
Organism: Thermoflexus hugenholtzii (Prokaryotes > Bacteria > Chloroflexota > Thermoflexus)
Genes are placed on KEGG's reference pathway by orthology. The organism may not use every step.
Only part of this genome's gene assignments is listed here.
Class: Metabolism > Biosynthesis of other secondary metabolites

Reactions
  cis-beta-D-Glucosyl-2-hydroxycinnamate => cis-2-Hydroxycinnamate. cis-beta-D-Glucosyl-2-hydroxycinnamate + H2O <=> cis-2-Hydroxycinnamate + D-Glucose (R04998, EC 3.2.1.21). Catalysed by beta-glucosidase: KNN16_02275.
